Organism: Porphyromonas uenonis 60-3. Proteins placed by automatic annotation (unreviewed entries).

Sub-pathway: 2-hydroxy-3-oxobutyl phosphate from D-ribulose 5-phosphate
Step 1 of 1: 3,4-dihydroxy-2-butanone-4-phosphate synthase (EC 4.1.99.12). Genes: ribB (PORUE0001_1008, C2MAZ5)
  D-ribulose 5-phosphate = (2S)-2-hydroxy-3-oxobutyl phosphate + formate + H(+) [RHEA:18457]
Step 1 of 1: 3,4-dihydroxy-2-butanone-4-phosphate synthase (EC 4.1.99.12); GTP cyclohydrolase II (EC 3.5.4.25). Genes: ribBA (PORUE0001_0969, C2MAV8)
  D-ribulose 5-phosphate = (2S)-2-hydroxy-3-oxobutyl phosphate + formate + H(+) [RHEA:18457]
  GTP + 4 H2O = 2,5-diamino-6-hydroxy-4-(5-phosphoribosylamino)-pyrimidine + formate + 2 phosphate + 3 H(+) [RHEA:23704]

Sub-pathway: 5-amino-6-(D-ribitylamino)uracil from GTP
Step 2 of 4: diaminohydroxyphosphoribosylaminopyrimidine deaminase (EC 3.5.4.26); 5-amino-6-(5-phosphoribosylamino)uracil reductase (EC 1.1.1.193). Genes: ribD (PORUE0001_0160, C2M9L0)
  2,5-diamino-6-hydroxy-4-(5-phosphoribosylamino)-pyrimidine + H2O + H(+) = 5-amino-6-(5-phospho-D-ribosylamino)uracil + NH4(+) [RHEA:21868]
  5-amino-6-(5-phospho-D-ribitylamino)uracil + NADP(+) = 5-amino-6-(5-phospho-D-ribosylamino)uracil + NADPH + H(+) [RHEA:17845]

Sub-pathway: riboflavin from 2-hydroxy-3-oxobutyl phosphate and 5-amino-6-(D-ribitylamino)uracil
Step 1 of 2: 6,7-dimethyl-8-ribityllumazine synthase (EC 2.5.1.78). Genes: ribH (PORUE0001_0868, C2MC90)
  (2S)-2-hydroxy-3-oxobutyl phosphate + 5-amino-6-(D-ribitylamino)uracil = 6,7-dimethyl-8-(1-D-ribityl)lumazine + phosphate + 2 H2O + H(+) [RHEA:26152]

Pathway: riboflavin biosynthesis (cofactor biosynthesis) in Porphyromonas uenonis 60-3.
